Pathway: Alanine, aspartate and glutamate metabolism - Cyclopterus lumpus (lumpfish)
KEGG pathway clum00250
Organism: Cyclopterus lumpus (lumpfish) (Eukaryotes > Animals > Fishes > other Teleostei)
Projected from a reference pathway through KEGG orthologs, so not all of it need apply to this organism.
Class: Metabolism > Amino acid metabolism

GABA (gamma-Aminobutyrate) shunt (module M00027, complete in this genome):
(1) L-Glutamate => 4-Aminobutanoate. L-Glutamate <=> 4-Aminobutanoate + CO2 (R00261, EC 4.1.1.15). Catalysed by glutamate decarboxylase: gad2 (117749440), 117750248, zgc:163121 (117745990), 117746785.
(2) 4-Aminobutanoate <=> Succinate semialdehyde. 4-Aminobutanoate + 2-Oxoglutarate <=> Succinate semialdehyde + L-Glutamate (R01648, EC 2.6.1.19). Catalysed by 4-aminobutyrate aminotransferase / (S)-3-amino-2-methylpropionate transaminase: abat (117735678).
(3) Succinate semialdehyde => Succinate. Succinate semialdehyde + NAD+ + H2O <=> Succinate + NADH + H+ (R00713, EC 1.2.1.24). Catalysed by succinate-semialdehyde dehydrogenase: aldh5a1 (117745565).

Further reactions:
L-Glutamate <=> Ammonia + 2-Oxoglutarate. L-Glutamate + NAD+ + H2O <=> 2-Oxoglutarate + Ammonia + NADH + H+ (R00243, EC 1.4.1.3). Catalysed by glutamate dehydrogenase (NAD(P)+): glud1b (117748559), 117743710.
L-Glutamate <=> Ammonia + 2-Oxoglutarate. L-Glutamate + NADP+ + H2O <=> 2-Oxoglutarate + Ammonia + NADPH + H+ (R00248, EC 1.4.1.3). Catalysed by glutamate dehydrogenase (NAD(P)+): glud1b, 117743710.
L-Glutamate => L-Glutamine. ATP + L-Glutamate + Ammonia <=> ADP + Orthophosphate + L-Glutamine (R00253, EC 6.3.1.2). Catalysed by glutamine synthetase: glulb (117729828), 117740875, 117746663.
L-Glutamine => Ammonia + L-Glutamate. L-Glutamine + H2O <=> L-Glutamate + Ammonia (R00256, EC 3.5.1.2, 6.3.5.5). Catalysed by glutaminase: 117741859, gls2b (117731286), glsb (117750176), 117732984; carbamoyl-phosphate synthase / aspartate carbamoyltransferase / dihydroorotase: cad (117727228).
Ammonia => Carbamoyl phosphate. 2 ATP + Ammonia + CO2 + H2O <=> 2 ADP + Orthophosphate + Carbamoyl phosphate (R00149, EC 6.3.4.16). Catalysed by carbamoyl-phosphate synthase (ammonia): cps1 (117750160).
L-Glutamine => Carbamoyl phosphate. 2 ATP + L-Glutamine + HCO3- + H2O <=> 2 ADP + Orthophosphate + L-Glutamate + Carbamoyl phosphate (R00575, EC 6.3.5.5). Catalysed by carbamoyl-phosphate synthase / aspartate carbamoyltransferase / dihydroorotase: cad.
2-Oxoglutaramate => 2-Oxoglutarate. 2-Oxoglutaramate + H2O <=> 2-Oxoglutarate + Ammonia (R00269, EC 3.5.1.3). Catalysed by omega-amidase: nit2 (117730152).
L-Glutamine => D-Glucosamine 6-phosphate. L-Glutamine + D-Fructose 6-phosphate <=> L-Glutamate + D-Glucosamine 6-phosphate (R00768, EC 2.6.1.16). Catalysed by glutamine---fructose-6-phosphate transaminase (isomerizing): gfpt1 (117736359), gfpt2 (117737682).
L-Glutamine => 5-Phosphoribosylamine. 5-Phosphoribosylamine + Diphosphate + L-Glutamate <=> L-Glutamine + 5-Phospho-alpha-D-ribose 1-diphosphate + H2O (R01072, EC 2.4.2.14). Catalysed by amidophosphoribosyltransferase: ppat (117729934).
(S)-1-Pyrroline-5-carboxylate <=> L-Glutamate. (S)-1-Pyrroline-5-carboxylate + NAD+ + 2 H2O <=> L-Glutamate + NADH + H+ (R00707, EC 1.2.1.88). Catalysed by 1-pyrroline-5-carboxylate dehydrogenase: aldh4a1 (117730410).
(S)-1-Pyrroline-5-carboxylate <=> L-Glutamate. (S)-1-Pyrroline-5-carboxylate + NADP+ + 2 H2O <=> L-Glutamate + NADPH + H+ (R00708, EC 1.2.1.88). Catalysed by 1-pyrroline-5-carboxylate dehydrogenase: aldh4a1.
Citrate => beta-Citryl-L-glutamate. ATP + Citrate + L-Glutamate <=> ADP + Orthophosphate + beta-Citryl-L-glutamate (R10677, EC 6.3.1.17). Catalysed by beta-citrylglutamate/N-acetylaspartylglutamate synthase: rimkla (117732964).
L-Alanine <=> Pyruvate. L-Alanine + 2-Oxoglutarate <=> Pyruvate + L-Glutamate (R00258, EC 2.6.1.2). Catalysed by alanine transaminase: si:ch211-217a12.1 (117749958), gpt2 (117728744), gpt2l (117746005), 117729563, 117746874.
L-Alanine => Pyruvate. L-Alanine + Glyoxylate <=> Pyruvate + Glycine (R00369, EC 2.6.1.44). Catalysed by alanine-glyoxylate transaminase / (R)-3-amino-2-methylpropionate-pyruvate transaminase: agxt2 (117740433); alanine-glyoxylate transaminase / serine-glyoxylate transaminase / serine-pyruvate transaminase: agxta (117729830), agxtb (117746912).
2-Oxosuccinamate => Oxaloacetate. 2-Oxosuccinamate + H2O <=> Oxaloacetate + Ammonia (R00348, EC 3.5.1.3). Catalysed by omega-amidase: nit2.
L-Aspartate <=> Oxaloacetate. L-Aspartate + 2-Oxoglutarate <=> Oxaloacetate + L-Glutamate (R00355, EC 2.6.1.1). Catalysed by aspartate aminotransferase, cytoplasmic: got1l1 (117735913), got1 (117744435), 117732973; aspartate aminotransferase, mitochondrial: 117726624.
L-Aspartate => Oxaloacetate. L-Aspartate + H2O + Oxygen <=> Oxaloacetate + Ammonia + Hydrogen peroxide (R00357, EC 1.4.3.2). Catalysed by L-amino-acid oxidase: il4i1 (117741837).
D-Aspartate => Oxaloacetate. D-Aspartate + H2O + Oxygen <=> Oxaloacetate + Ammonia + Hydrogen peroxide (R00359, EC 1.4.3.1). Catalysed by D-aspartate oxidase: ddo (117751130).
L-Asparagine => L-Aspartate. L-Asparagine + H2O <=> L-Aspartate + Ammonia (R00485, EC 3.5.1.1). Catalysed by L-asparaginase / beta-aspartyl-peptidase: si:dkey-103j14.5 (117743620), asrgl1 (117744183).
L-Aspartate => N-Acetyl-L-aspartate. Acetyl-CoA + L-Aspartate <=> CoA + N-Acetyl-L-aspartate (R00487, EC 2.3.1.17). Catalysed by aspartate N-acetyltransferase: aspnat (117747946).
N-Acetyl-L-aspartate => L-Aspartate. N-Acetyl-L-aspartate + H2O <=> Acetate + L-Aspartate (R00488, EC 3.5.1.15). Catalysed by aspartoacylase: aspa (117742486).
L-Aspartate <=> L-Asparagine. ATP + L-Aspartate + L-Glutamine + H2O <=> AMP + Diphosphate + L-Asparagine + L-Glutamate (R00578, EC 6.3.5.4). Catalysed by asparagine synthase (glutamine-hydrolysing): asns (117738844).
L-Aspartate => N6-(1,2-Dicarboxyethyl)-AMP. GTP + IMP + L-Aspartate <=> GDP + Orthophosphate + N6-(1,2-Dicarboxyethyl)-AMP (R01135, EC 6.3.4.4). Catalysed by adenylosuccinate synthase: adss2l (117742923), adss1 (117725364), adss2 (117743879).
N6-(1,2-Dicarboxyethyl)-AMP => Fumarate. N6-(1,2-Dicarboxyethyl)-AMP <=> Fumarate + AMP (R01083, EC 4.3.2.2). Catalysed by adenylosuccinate lyase: adsl (117735473).
L-Aspartate => N-Carbamoyl-L-aspartate. Carbamoyl phosphate + L-Aspartate <=> Orthophosphate + N-Carbamoyl-L-aspartate (R01397, EC 2.1.3.2). Catalysed by carbamoyl-phosphate synthase / aspartate carbamoyltransferase / dihydroorotase: cad.
L-Aspartate => N-(L-Arginino)succinate. ATP + L-Citrulline + L-Aspartate <=> AMP + Diphosphate + N-(L-Arginino)succinate (R01954, EC 6.3.4.5). Catalysed by argininosuccinate synthase: ass1 (117740265).
N-(L-Arginino)succinate => Fumarate. N-(L-Arginino)succinate <=> Fumarate + L-Arginine (R01086, EC 4.3.2.1). Catalysed by argininosuccinate lyase: 117742854, 117742855.
N-Acetyl-L-aspartate => N-Acetylaspartylglutamate. ATP + N-Acetyl-L-aspartate + L-Glutamate <=> ADP + Orthophosphate + N-Acetylaspartylglutamate (R10678, EC 6.3.2.41). Catalysed by beta-citrylglutamate/N-acetylaspartylglutamate synthase: rimkla.

Compounds on the reference map, across all species:
Ammonia; Pyruvate; L-Glutamate; 2-Oxoglutarate; Oxaloacetate; L-Alanine; Succinate; L-Aspartate; L-Glutamine; Fumarate; L-Asparagine; Citrate; Carbamoyl phosphate; Succinate semialdehyde; 4-Aminobutanoate; D-Glucosamine 6-phosphate; D-Aspartate; N-Carbamoyl-L-aspartate; 2-Oxoglutaramate; N-Acetyl-L-aspartate; 2-Oxosuccinamate; 5-Phosphoribosylamine; N-(L-Arginino)succinate; N6-(1,2-Dicarboxyethyl)-AMP; (S)-1-Pyrroline-5-carboxylate; N-Acetylaspartylglutamate; beta-Citryl-L-glutamate; N-Acetylaspartylglutamylglutamate

Modules complete in this genome:
GABA (gamma-Aminobutyrate) shunt (M00027)

Related pathways:
Glycolysis / Gluconeogenesis; Citrate cycle (TCA cycle); Arginine biosynthesis; Purine metabolism; Pyrimidine metabolism; Glycine, serine and threonine metabolism; Arginine and proline metabolism; Histidine metabolism; beta-Alanine metabolism; D-Amino acid metabolism; Glutathione metabolism; Amino sugar and nucleotide sugar metabolism; Pyruvate metabolism; Glyoxylate and dicarboxylate metabolism; Butanoate metabolism; Nicotinate and nicotinamide metabolism; Pantothenate and CoA biosynthesis; Porphyrin metabolism; Nitrogen metabolism
